Pathway: Pyrimidine metabolism - Neobacillus drentensis
KEGG pathway ndt00240
Organism: Neobacillus drentensis (Prokaryotes > Bacteria > Bacilli > Neobacillus)
Projected from a reference pathway through KEGG orthologs, so not all of it need apply to this organism.
Class: Metabolism > Nucleotide metabolism

Pyrimidine deoxyribonucleotide biosynthesis, UDP => dTTP (module M00938, complete in this genome):
1) UDP => dUDP. dUDP + Thioredoxin disulfide + H2O <=> Thioredoxin + UDP (R02018, EC 1.17.4.1). Catalysed by ribonucleoside-diphosphate reductase alpha chain: L1999_18340; ribonucleoside-diphosphate reductase beta chain: L1999_11840, L1999_18335.
2) dUDP <=> dUTP. ATP + dUDP <=> ADP + dUTP (R02331, EC 2.7.4.6). Catalysed by nucleoside-diphosphate kinase: ndk (L1999_10400), ndk (L1999_20585).
3) dUTP => dUMP. dUTP + H2O <=> dUMP + Diphosphate (R02100, EC 3.6.1.23). Catalysed by dUTP diphosphatase: dut (L1999_22910).
4) dUMP => dTMP. dUMP + 5,10-Methylenetetrahydrofolate <=> Dihydrofolate + dTMP (R02101, EC 2.1.1.45). Catalysed by thymidylate synthase: L1999_19800.
5) dTMP => dTDP. ATP + dTMP <=> ADP + dTDP (R02094, EC 2.7.4.9). Catalysed by dTMP kinase: tmk (L1999_00185).
6) dTDP <=> dTTP. ATP + dTDP <=> ADP + dTTP (R02093, EC 2.7.4.6). Catalysed by nucleoside-diphosphate kinase: ndk.

Pyrimidine ribonucleotide biosynthesis, UMP => UDP/UTP,CDP/CTP (module M00052, complete in this genome):
1) UMP <=> UDP. ATP + UMP <=> ADP + UDP (R00158, EC 2.7.4.22). Catalysed by uridylate kinase: pyrH (L1999_08660).
2) UDP <=> UTP. ATP + UDP <=> ADP + UTP (R00156, EC 2.7.4.6). Catalysed by nucleoside-diphosphate kinase: ndk.
3) UTP => CTP. ATP + UTP + Ammonia <=> ADP + Orthophosphate + CTP (R00571, EC 6.3.4.2). Catalysed by CTP synthase: L1999_28650. Alternatively: ATP + UTP + L-Glutamine + H2O <=> ADP + Orthophosphate + CTP + L-Glutamate (R00573, EC 6.3.4.2). Catalysed by CTP synthase: L1999_28650.
4) CTP <=> CDP. ATP + CDP <=> ADP + CTP (R00570, EC 2.7.4.6). Catalysed by nucleoside-diphosphate kinase: ndk.

Deoxyribonucleotide biosynthesis, ADP/GDP/CDP/UDP => dATP/dGTP/dCTP/dUTP (module M00053, complete in this genome):
1) ADP => dADP. dADP + Thioredoxin disulfide + H2O <=> Thioredoxin + ADP (R02017, EC 1.17.4.1). Catalysed by ribonucleoside-diphosphate reductase alpha chain: L1999_18340; ribonucleoside-diphosphate reductase beta chain: L1999_11840, L1999_18335.
2) dADP => dATP. ATP + dADP <=> ADP + dATP (R01137, EC 2.7.4.6). Catalysed by nucleoside-diphosphate kinase: ndk.
3) New starting compound: GDP => dGDP. dGDP + Thioredoxin disulfide + H2O <=> GDP + Thioredoxin (R02019, EC 1.17.4.1). Catalysed by ribonucleoside-diphosphate reductase alpha chain: L1999_18340; ribonucleoside-diphosphate reductase beta chain: L1999_11840, L1999_18335.
4) dGDP => dGTP. ATP + dGDP <=> ADP + dGTP (R01857, EC 2.7.4.6). Catalysed by nucleoside-diphosphate kinase: ndk.
5) New starting compound: CDP => dCDP. dCDP + Thioredoxin disulfide + H2O <=> Thioredoxin + CDP (R02024, EC 1.17.4.1). Catalysed by ribonucleoside-diphosphate reductase alpha chain: L1999_18340; ribonucleoside-diphosphate reductase beta chain: L1999_11840, L1999_18335.
6) dCDP <=> dCTP. ATP + dCDP <=> ADP + dCTP (R02326, EC 2.7.4.6). Catalysed by nucleoside-diphosphate kinase: ndk.
7) New starting compound: UDP => dUDP. Reaction R02018 (L1999_18340, L1999_11840, L1999_18335), as in step 1 of module M00938.
8) dUDP <=> dUTP. Reaction R02331 (ndk), as in step 2 of module M00938.

Pyrimidine degradation, uracil => beta-alanine, thymine => 3-aminoisobutanoate (module M00046, partly present):
1) Uracil <=> 5,6-Dihydrouracil. 5,6-Dihydrouracil + NAD+ <=> Uracil + NADH + H+ (R00977, EC 1.3.1.1). Catalysed by dihydropyrimidine dehydrogenase (NAD+) subunit PreA: preA (L1999_10490).
2) 5,6-Dihydrouracil <=> 3-Ureidopropionate. 5,6-Dihydrouracil + H2O <=> 3-Ureidopropionate (R02269, EC 3.5.2.2). Catalysed by dihydropyrimidinase: hydA (L1999_10495).
3) 3-Ureidopropionate => beta-Alanine. 3-Ureidopropionate + H2O <=> beta-Alanine + CO2 + Ammonia (R00905, EC 3.5.1.6). Catalysed by beta-ureidopropionase / N-carbamoyl-L-amino-acid hydrolase: L1999_09715, L1999_10480.
4) New starting compound: Thymine <=> (R)-5,6-Dihydrothymine. (R)-5,6-Dihydrothymine + NAD+ <=> Thymine + NADH + H+ (R11026, EC 1.3.1.1). Catalysed by dihydropyrimidine dehydrogenase (NAD+) subunit PreA: preA.
5) (R)-5,6-Dihydrothymine <=> (R)-3-Ureidoisobutyrate. (R)-5,6-Dihydrothymine + H2O <=> (R)-3-Ureidoisobutyrate (R03055, EC 3.5.2.2). Catalysed by dihydropyrimidinase: hydA.
6) (R)-3-Ureidoisobutyrate => (R)-3-Amino-2-methylpropanoate. (R)-3-Ureidoisobutyrate + H2O <=> (R)-3-Amino-2-methylpropanoate + CO2 + Ammonia (R04666, EC 3.5.1.6). Catalysed by beta-ureidopropionase / N-carbamoyl-L-amino-acid hydrolase: L1999_09715, L1999_10480.

De novo pyrimidine biosynthesis, glutamine (+ PRPP) => UMP (module M00051, partly present):
1) L-Glutamine => Carbamoyl phosphate. 2 ATP + L-Glutamine + HCO3- + H2O <=> 2 ADP + Orthophosphate + L-Glutamate + Carbamoyl phosphate (R00575, EC 6.3.5.5). Catalysed by carbamoyl-phosphate synthase large subunit: carB (L1999_05095), carB (L1999_08375); carbamoyl-phosphate synthase small subunit: L1999_05090, L1999_08370.
2) Carbamoyl phosphate => N-Carbamoyl-L-aspartate. Carbamoyl phosphate + L-Aspartate <=> Orthophosphate + N-Carbamoyl-L-aspartate (R01397, EC 2.1.3.2). Catalysed by aspartate carbamoyltransferase catalytic subunit: L1999_08360.
3) N-Carbamoyl-L-aspartate <=> (S)-Dihydroorotate. (S)-Dihydroorotate + H2O <=> N-Carbamoyl-L-aspartate (R01993, EC 3.5.2.3). Catalysed by dihydroorotase: L1999_08365.
4) (S)-Dihydroorotate <=> Orotate. (S)-Dihydroorotate + NAD+ <=> Orotate + H+ + NADH (R01869, EC 1.3.1.14). Catalysed by dihydroorotate dehydrogenase electron transfer subunit: L1999_08380; dihydroorotate dehydrogenase (NAD+) catalytic subunit: L1999_08385.
5) Orotate + 5-Phospho-alpha-D-ribose 1-diphosphate <=> Orotidine 5'-phosphate. Orotidine 5'-phosphate + Diphosphate <=> Orotate + 5-Phospho-alpha-D-ribose 1-diphosphate (R01870, EC 2.4.2.10). Catalysed by orotate phosphoribosyltransferase: pyrE (L1999_08395).
6) Orotidine 5'-phosphate => UMP. Orotidine 5'-phosphate <=> UMP + CO2 (R00965, EC 4.1.1.23). Catalysed by orotidine-5'-phosphate decarboxylase: pyrF (L1999_08390).

Further reactions:
Uracil => UMP. UMP + Diphosphate <=> Uracil + 5-Phospho-alpha-D-ribose 1-diphosphate (R00966, EC 2.4.2.9). Catalysed by uracil phosphoribosyltransferase: upp (L1999_28550); pyrimidine operon attenuation protein / uracil phosphoribosyltransferase: pyrR (L1999_08350).
UMP => Uridine. UMP + H2O <=> Uridine + Orthophosphate (R00963, EC 3.1.3.5). Catalysed by 2',3'-cyclic-nucleotide 2'-phosphodiesterase / 3'-nucleotidase / 5'-nucleotidase: L1999_25650.
Uridine => UMP. ATP + Uridine <=> ADP + UMP (R00964, EC 2.7.1.48). Catalysed by uridine kinase: L1999_14740, udk (L1999_22145).
Uridine => UMP. UTP + Uridine <=> UDP + UMP (R00967). Catalysed by uridine kinase: L1999_14740, udk.
Uridine => UMP. GTP + Uridine <=> GDP + UMP (R00968, EC 2.7.1.48). Catalysed by uridine kinase: L1999_14740, udk.
Uridine => UMP. ITP + Uridine <=> IDP + UMP (R00970). Catalysed by uridine kinase: L1999_14740, udk.
Uridine <=> Uracil. Uridine + Orthophosphate <=> Uracil + alpha-D-Ribose 1-phosphate (R01876, EC 2.4.2.2). Catalysed by pyrimidine-nucleoside phosphorylase: L1999_20925, L1999_27120.
Uridine => UMP. dGTP + Uridine <=> dGDP + UMP (R01880). Catalysed by uridine kinase: L1999_14740, udk.
Uridine => UMP. dTTP + Uridine <=> dTDP + UMP (R02097). Catalysed by uridine kinase: L1999_14740, udk.
Uridine => UMP. dCTP + Uridine <=> dCDP + UMP (R02327). Catalysed by uridine kinase: L1999_14740, udk.
Uridine => UMP. dUTP + Uridine <=> dUDP + UMP (R02332). Catalysed by uridine kinase: L1999_14740, udk.
dUMP => dUDP. ATP + dUMP <=> ADP + dUDP (R02098, EC 2.7.4.9). Catalysed by dTMP kinase: tmk.
dUMP => Deoxyuridine. dUMP + H2O <=> Deoxyuridine + Orthophosphate (R02102, EC 3.1.3.5). Catalysed by 2',3'-cyclic-nucleotide 2'-phosphodiesterase / 3'-nucleotidase / 5'-nucleotidase: L1999_25650.
Deoxyuridine => dUMP. ATP + Deoxyuridine <=> ADP + dUMP (R02099, EC 2.7.1.21). Catalysed by thymidine kinase: L1999_28615.
Deoxyuridine <=> Uracil. Deoxyuridine + Orthophosphate <=> Uracil + 2-Deoxy-D-ribose 1-phosphate (R02484, EC 2.4.2.2). Catalysed by pyrimidine-nucleoside phosphorylase: L1999_20925, L1999_27120.
dTMP => Thymidine. dTMP + H2O <=> Thymidine + Orthophosphate (R01569, EC 3.1.3.5). Catalysed by 2',3'-cyclic-nucleotide 2'-phosphodiesterase / 3'-nucleotidase / 5'-nucleotidase: L1999_25650.
Thymidine => dTMP. ATP + Thymidine <=> ADP + dTMP (R01567, EC 2.7.1.21). Catalysed by thymidine kinase: L1999_28615.
Thymidine <=> Thymine + 2-Deoxy-D-ribose 1-phosphate. Thymidine + Orthophosphate <=> Thymine + 2-Deoxy-D-ribose 1-phosphate (R01570, EC 2.4.2.2). Catalysed by pyrimidine-nucleoside phosphorylase: L1999_20925, L1999_27120.
dTTP => dTMP. dTTP + H2O <=> dTMP + Diphosphate (R11323, EC 3.6.1.-). Catalysed by nucleoside triphosphate pyrophosphatase: L1999_22475.
UTP => UMP. UTP + H2O <=> UMP + Diphosphate (R00662, EC 3.6.1.-). Catalysed by nucleoside triphosphate pyrophosphatase: L1999_22475.
CTP => CMP. CTP + H2O <=> CMP + Diphosphate (R00515, EC 3.6.1.-). Catalysed by nucleoside triphosphate pyrophosphatase: L1999_22475.
Cytosine <=> Cytidine. Cytidine + Orthophosphate <=> Cytosine + alpha-D-Ribose 1-phosphate (R02296, EC 2.4.2.2). Catalysed by pyrimidine-nucleoside phosphorylase: L1999_20925, L1999_27120.
Cytidine => CMP. ATP + Cytidine <=> ADP + CMP (R00513, EC 2.7.1.48). Catalysed by uridine kinase: L1999_14740, udk.
CMP => Cytidine. CMP + H2O <=> Cytidine + Orthophosphate (R00511, EC 3.1.3.5). Catalysed by 2',3'-cyclic-nucleotide 2'-phosphodiesterase / 3'-nucleotidase / 5'-nucleotidase: L1999_25650.
Cytidine => CMP. UTP + Cytidine <=> UDP + CMP (R00516). Catalysed by uridine kinase: L1999_14740, udk.
CMP <=> CDP. ATP + CMP <=> ADP + CDP (R00512, EC 2.7.4.25). Catalysed by CMP/dCMP kinase: cmk (L1999_20670).
dCMP => dUMP. dCMP + H2O <=> dUMP + Ammonia (R01663, EC 3.5.4.12). Catalysed by dCMP deaminase: L1999_22005.
dCMP => Deoxycytidine. dCMP + H2O <=> Deoxycytidine + Orthophosphate (R01664, EC 3.1.3.5). Catalysed by 2',3'-cyclic-nucleotide 2'-phosphodiesterase / 3'-nucleotidase / 5'-nucleotidase: L1999_25650.
dCMP <=> dCDP. ATP + dCMP <=> ADP + dCDP (R01665, EC 2.7.4.25). Catalysed by CMP/dCMP kinase: cmk.
2'-Deoxy-5-hydroxymethylcytidine-5'-diphosphate => 2'-Deoxy-5-hydroxymethylcytidine-5'-triphosphate. 2'-Deoxy-5-hydroxymethylcytidine-5'-diphosphate + ATP <=> 2'-Deoxy-5-hydroxymethylcytidine-5'-triphosphate + ADP (R00139, EC 2.7.4.6). Catalysed by nucleoside-diphosphate kinase: ndk.
Deoxycytidine => Deoxyuridine. Deoxycytidine + H2O <=> Deoxyuridine + Ammonia (R02485, EC 3.5.4.5). Catalysed by cytidine deaminase: L1999_21790, L1999_27115.
Cytidine => CMP. GTP + Cytidine <=> GDP + CMP (R00517, EC 2.7.1.48). Catalysed by uridine kinase: L1999_14740, udk.
Cytidine => CMP. dATP + Cytidine <=> dADP + CMP (R01548). Catalysed by uridine kinase: L1999_14740, udk.
Cytidine => Uridine. Cytidine + H2O <=> Uridine + Ammonia (R01878, EC 3.5.4.5). Catalysed by cytidine deaminase: L1999_21790, L1999_27115.
Cytidine => CMP. dGTP + Cytidine <=> dGDP + CMP (R02091). Catalysed by uridine kinase: L1999_14740, udk.
Cytidine => CMP. dCTP + Cytidine <=> dCDP + CMP (R02371). Catalysed by uridine kinase: L1999_14740, udk.
Cytidine => CMP. dUTP + Cytidine <=> dUDP + CMP (R02372). Catalysed by uridine kinase: L1999_14740, udk.
2',3'-Cyclic UMP => 3'-UMP. 2',3'-Cyclic UMP + H2O <=> 3'-UMP (R03538, EC 3.1.4.16). Catalysed by 2',3'-cyclic-nucleotide 2'-phosphodiesterase / 3'-nucleotidase: L1999_05515; 2',3'-cyclic-nucleotide 2'-phosphodiesterase / 3'-nucleotidase / 5'-nucleotidase: L1999_25650; 2',3'-cyclic-nucleotide 2'-phosphodiesterase: L1999_08885.
3'-UMP => Uridine. 3'-UMP + H2O <=> Uridine + Orthophosphate (R01877, EC 3.1.3.6). Catalysed by 2',3'-cyclic-nucleotide 2'-phosphodiesterase / 3'-nucleotidase: L1999_05515; 2',3'-cyclic-nucleotide 2'-phosphodiesterase / 3'-nucleotidase / 5'-nucleotidase: L1999_25650.
2',3'-Cyclic CMP => 3'-CMP. 2',3'-Cyclic CMP + H2O <=> 3'-CMP (R03929, EC 3.1.4.16). Catalysed by 2',3'-cyclic-nucleotide 2'-phosphodiesterase / 3'-nucleotidase: L1999_05515; 2',3'-cyclic-nucleotide 2'-phosphodiesterase / 3'-nucleotidase / 5'-nucleotidase: L1999_25650; 2',3'-cyclic-nucleotide 2'-phosphodiesterase: L1999_08885.
3'-CMP => Cytidine. 3'-CMP + H2O <=> Cytidine + Orthophosphate (R02370, EC 3.1.3.6). Catalysed by 2',3'-cyclic-nucleotide 2'-phosphodiesterase / 3'-nucleotidase: L1999_05515; 2',3'-cyclic-nucleotide 2'-phosphodiesterase / 3'-nucleotidase / 5'-nucleotidase: L1999_25650.

Modules complete in this genome:
Pyrimidine ribonucleotide biosynthesis, UMP => UDP/UTP,CDP/CTP (M00052)
Deoxyribonucleotide biosynthesis, ADP/GDP/CDP/UDP => dATP/dGTP/dCTP/dUTP (M00053)
Pyrimidine deoxyribonucleotide biosynthesis, UDP => dTTP (M00938)
